RNA processing > pre-mRNA splicing > U2-type-intron-specific major spliceosome > U1 small nuclear ribonucleoprotein particle (snRNP)
Ananas comosus, MapMan bin assignment (PLAZA 5.0)

Identifier: 16.2.1.1
Parent bin: RNA processing > pre-mRNA splicing > U2-type-intron-specific major spliceosome
Child terms with annotated genes: RNA processing > pre-mRNA splicing > U2-type-intron-specific major spliceosome > U1 small nuclear ribonucleoprotein particle (snRNP) > protein factor (U1-70K) (1); RNA processing > pre-mRNA splicing > U2-type-intron-specific major spliceosome > U1 small nuclear ribonucleoprotein particle (snRNP) > protein factor (U1A) (1); RNA processing > pre-mRNA splicing > U2-type-intron-specific major spliceosome > U1 small nuclear ribonucleoprotein particle (snRNP) > protein factor (U1C) (2); RNA processing > pre-mRNA splicing > U2-type-intron-specific major spliceosome > U1 small nuclear ribonucleoprotein particle (snRNP) > accessory protein activities (10)

RNA processing > pre-mRNA splicing > U2-type-intron-specific major spliceosome > U1 small nuclear ribonucleoprotein particle (snRNP) > protein factor (U1-70K) (1):
Aco007608

RNA processing > pre-mRNA splicing > U2-type-intron-specific major spliceosome > U1 small nuclear ribonucleoprotein particle (snRNP) > protein factor (U1A) (1):
LOC109727749

RNA processing > pre-mRNA splicing > U2-type-intron-specific major spliceosome > U1 small nuclear ribonucleoprotein particle (snRNP) > protein factor (U1C) (2):
- LOC109726675 (U1 small nuclear ribonucleoprotein C-like)
- Aco027611

RNA processing > pre-mRNA splicing > U2-type-intron-specific major spliceosome > U1 small nuclear ribonucleoprotein particle (snRNP) > accessory protein activities (10):
Aco000937, Aco006767, Aco007602, Aco007697, Aco008041, Aco014605, Aco016032, Aco023086, Aco023982, LOC109715269
